Alpha-ribazole biosynthesis in Vagococcus fessus

Class: Nucleoside biosynthesis. Proteins placed by automatic annotation (unreviewed entries).

Sub-pathway: alpha-ribazole from 5,6-dimethylbenzimidazole
Step 1 of 2: nicotinate-nucleotide--dimethylbenzimidazole phosphoribosyltransferase (EC 2.4.2.21). Genes: CBF31_03960 (A0A430AD90)
  5,6-dimethylbenzimidazole + nicotinate beta-D-ribonucleotide = alpha-ribazole 5'-phosphate + nicotinate + H(+) [RHEA:11196]
